Lipid A biosynthesis in Kribbella flavida DSM 17836

Genome GCF_000024345.1 (Actinomycetota); 1 of 9 orthologous groups present.

- LpxP, Palmitoleoyl-ACP: Kdo2-lipid-IV acyltransferase (COG1560; EC 2.3.1.242): KFLA_RS16725 (WP_012920983.1, 288 aa)
Not found in this genome: LpxA (COG1043), LpxC (COG0774), LpxD (COG1044), LpxB (COG0763), LpxK (COG1663), KdsA (COG2877), KdsB (COG1212), KdtA (COG1519)
